Organism: Mycolicibacterium chitae. Proteins placed by automatic annotation (unreviewed entries).

Member: phosphatidylglycerol--prolipoprotein diacylglyceryl transferase (EC 2.5.1.145). Genes: lgt (NCTC10485_02526, A0A3S4RN19)
  L-cysteinyl-[prolipoprotein] + a 1,2-diacyl-sn-glycero-3-phospho-(1'-sn-glycerol) = an S-1,2-diacyl-sn-glyceryl-L-cysteinyl-[prolipoprotein] + sn-glycerol 1-phosphate + H(+) [RHEA:56712]

Pathway: lipoprotein biosynthesis (diacylglyceryl transfer) (protein modification) in Mycolicibacterium chitae.
